L-methionine biosynthesis via salvage pathway in Tepidimonas fonticaldi

Class: Amino-acid biosynthesis. Proteins placed by automatic annotation (unreviewed entries).

Other members. Genes: A9O67_02670 (A0A1A6DWF9)
